Organism: Paraprevotella xylaniphila YIT 11841, genome GCF_900683745.1 (Bacteroidota); 2 of 2 orthologous groups of one pathway present.

- AsnA, Asparagine synthetase A (COG2502; EC 6.3.1.1): E0E47_RS07735 (WP_130893367.1, 346 aa)
- AsnB, Asparagine synthetase B (glutamine-hydrolyzing) (COG0367; EC 6.3.5.4): E0E47_RS16285 (WP_008628446.1, 577 aa)

Pathway or system: Asparagine biosynthesis.
